Organism: Solanum tuberosum
Source: MapMan bin assignment (PLAZA 5.0)

Genes assigned to this bin (1):
- FLS (flavonol synthase)

MapMan bin: Secondary metabolism > phenolics > flavonoid biosynthesis > flavonols > flavonol synthase
Identifier: 9.2.2.6.1
Parent bin: Secondary metabolism > phenolics > flavonoid biosynthesis > flavonols
